MapMan bin: Cell cycle organisation > cell cycle control > cyclin-dependent regulation > cyclin-dependent protein kinase inhibitor activities > inhibitor (SIM)
Species: Allium sativum
Database: MapMan bin assignment (PLAZA 5.0)
Identifier: 13.1.1.3.2
Parent bin: Cell cycle organisation > cell cycle control > cyclin-dependent regulation > cyclin-dependent protein kinase inhibitor activities

Genes assigned to this bin (10):
- Asa4G00989
- Asa0G02468
- Asa8G05219
- Asa2G02173
- Asa7G00821
- Asa5G03813
- Asa3G01430
- Asa3G01434
- Asa3G03433
- Asa7G00125
